Organism: Trifolium pratense
Source: RedcloverCyc enzyme list, placed on PMN pathways by enzyme name (computationally predicted pathway/genome database)

Steps:
1. a very-long-chain 2,3,4-saturated fatty acyl CoA + malonyl-CoA => a very-long-chain 3-oxoacyl-CoA + CO2 + coenzyme A (EC 2.3.1.199)
   enzyme: very-long-chain 3-ketoacyl-CoA synthase, encoded by TP57577_TGAC_V2_GENE27962, TP57577_TGAC_V2_GENE31369, TP57577_TGAC_V2_GENE22359, TP57577_TGAC_V2_GENE23112, TP57577_TGAC_V2_GENE22478, TP57577_TGAC_V2_GENE18478, TP57577_TGAC_V2_GENE21440, TP57577_TGAC_V2_GENE19393, TP57577_TGAC_V2_GENE782, TP57577_TGAC_V2_GENE12484, TP57577_TGAC_V2_GENE1506, TP57577_TGAC_V2_GENE27275, TP57577_TGAC_V2_GENE27787, TP57577_TGAC_V2_GENE15570, TP57577_TGAC_V2_GENE15600, TP57577_TGAC_V2_GENE2154, TP57577_TGAC_V2_GENE20171, TP57577_TGAC_V2_GENE16529, TP57577_TGAC_V2_GENE4764, TP57577_TGAC_V2_GENE6987, TP57577_TGAC_V2_GENE2125, TP57577_TGAC_V2_GENE7320, TP57577_TGAC_V2_GENE6345, TP57577_TGAC_V2_GENE9023, TP57577_TGAC_V2_GENE15443, TP57577_TGAC_V2_GENE32776, TP57577_TGAC_V2_GENE13988, TP57577_TGAC_V2_GENE9647, TP57577_TGAC_V2_GENE14024, TP57577_TGAC_V2_GENE16282, TP57577_TGAC_V2_GENE6088, TP57577_TGAC_V2_GENE32786, TP57577_TGAC_V2_GENE2996, TP57577_TGAC_V2_GENE11863, TP57577_TGAC_V2_GENE29547, TP57577_TGAC_V2_GENE32759, TP57577_TGAC_V2_GENE11893, TP57577_TGAC_V2_GENE11513, TP57577_TGAC_V2_GENE31209
2. a very-long-chain 3-oxoacyl-CoA + NADPH + H+ => a very-long-chain (3R)-3-hydroxyacyl-CoA + NADP+ (EC 1.1.1.330)
   enzyme: very-long-chain 3-oxoacyl-CoA reductase, encoded by TP57577_TGAC_V2_GENE25474, TP57577_TGAC_V2_GENE15205, TP57577_TGAC_V2_GENE37477, TP57577_TGAC_V2_GENE25994, TP57577_TGAC_V2_GENE6191, TP57577_TGAC_V2_GENE21446, TP57577_TGAC_V2_GENE40094, TP57577_TGAC_V2_GENE40095, TP57577_TGAC_V2_GENE40096, TP57577_TGAC_V2_GENE12927, TP57577_TGAC_V2_GENE14232, TP57577_TGAC_V2_GENE33131, TP57577_TGAC_V2_GENE33146, TP57577_TGAC_V2_GENE3430, TP57577_TGAC_V2_GENE22578, TP57577_TGAC_V2_GENE14241, TP57577_TGAC_V2_GENE26998, TP57577_TGAC_V2_GENE24178, TP57577_TGAC_V2_GENE27018, TP57577_TGAC_V2_GENE7719, TP57577_TGAC_V2_GENE39365
3. a very-long-chain (3R)-3-hydroxyacyl-CoA => a very-long-chain (2E)-2-enoyl-CoA + H2O (EC 4.2.1.134)
   enzyme: very-long-chain 3-hydroxyacyl-CoA dehydratase, encoded by TP57577_TGAC_V2_GENE2998, TP57577_TGAC_V2_GENE14596
4. a very-long-chain (2E)-2-enoyl-CoA + NADPH + H+ => a very-long-chain 2,3,4-saturated fatty acyl CoA + NADP+ (EC 1.3.1.93)
   enzyme: very-long-chain enoyl-CoA reductase, encoded by TP57577_TGAC_V2_GENE11759, TP57577_TGAC_V2_GENE11707

Genes (64): TP57577_TGAC_V2_GENE27962, TP57577_TGAC_V2_GENE31369, TP57577_TGAC_V2_GENE22359, TP57577_TGAC_V2_GENE23112, TP57577_TGAC_V2_GENE22478, TP57577_TGAC_V2_GENE18478, TP57577_TGAC_V2_GENE21440, TP57577_TGAC_V2_GENE19393, TP57577_TGAC_V2_GENE782, TP57577_TGAC_V2_GENE12484, TP57577_TGAC_V2_GENE1506, TP57577_TGAC_V2_GENE27275, TP57577_TGAC_V2_GENE27787, TP57577_TGAC_V2_GENE15570, TP57577_TGAC_V2_GENE15600, TP57577_TGAC_V2_GENE2154, TP57577_TGAC_V2_GENE20171, TP57577_TGAC_V2_GENE16529, TP57577_TGAC_V2_GENE4764, TP57577_TGAC_V2_GENE6987, TP57577_TGAC_V2_GENE2125, TP57577_TGAC_V2_GENE7320, TP57577_TGAC_V2_GENE6345, TP57577_TGAC_V2_GENE9023, TP57577_TGAC_V2_GENE15443, TP57577_TGAC_V2_GENE32776, TP57577_TGAC_V2_GENE13988, TP57577_TGAC_V2_GENE9647, TP57577_TGAC_V2_GENE14024, TP57577_TGAC_V2_GENE16282, TP57577_TGAC_V2_GENE6088, TP57577_TGAC_V2_GENE32786, TP57577_TGAC_V2_GENE2996, TP57577_TGAC_V2_GENE11863, TP57577_TGAC_V2_GENE29547, TP57577_TGAC_V2_GENE32759, TP57577_TGAC_V2_GENE11893, TP57577_TGAC_V2_GENE11513, TP57577_TGAC_V2_GENE31209, TP57577_TGAC_V2_GENE25474, TP57577_TGAC_V2_GENE15205, TP57577_TGAC_V2_GENE37477, TP57577_TGAC_V2_GENE25994, TP57577_TGAC_V2_GENE6191, TP57577_TGAC_V2_GENE21446, TP57577_TGAC_V2_GENE40094, TP57577_TGAC_V2_GENE40095, TP57577_TGAC_V2_GENE40096, TP57577_TGAC_V2_GENE12927, TP57577_TGAC_V2_GENE14232, TP57577_TGAC_V2_GENE33131, TP57577_TGAC_V2_GENE33146, TP57577_TGAC_V2_GENE3430, TP57577_TGAC_V2_GENE22578, TP57577_TGAC_V2_GENE14241, TP57577_TGAC_V2_GENE26998, TP57577_TGAC_V2_GENE24178, TP57577_TGAC_V2_GENE27018, TP57577_TGAC_V2_GENE7719, TP57577_TGAC_V2_GENE39365, TP57577_TGAC_V2_GENE2998, TP57577_TGAC_V2_GENE14596, TP57577_TGAC_V2_GENE11759, TP57577_TGAC_V2_GENE11707

This is the pathway very long chain fatty acid biosynthesis I

Identifier: PWY-5080
Synonyms: VLCFAs biosynthesis I; VLCFAs biosynthesis
Pathway class: Fatty Acid Biosynthesis
Evidence in the reference record: computational

Summary (from the reference record of this pathway):
A significant amount of the fatty acids synthesized in animals by the cytosolic enzyme complex fatty acid synthase (FAS) or taken up by the diet are further elongated into very long chain fatty acids (VLCFAs), which are at least 22 carbons in length. VLCFAs are also important in plants, where they are the main constituents of hydrophobic polymers (such as cuticular waxes, seed oils and membrane sphigolipids) that prevent dessication at the leaf surface and provide stability to pollen grains [PMID 15277688]. VLCFAs are synthesized in the endoplasmic reticulum by sequential addition of C2 moieties from malonyl-CoA to preformed C18 acyl groups derived from the de novo fatty acid biosynthesis pathway. Each elongation cycle is composed of 4 reactions, similar to that of de novo fatty acid biosynthesis, condensation of a long-chain acyl-CoA and malonyl-CoA to form a 3-oxoacyl-CoA, reduction to a 3-hydroxyacyl-CoA, dehydration to a trans-2,3-dehydroacyl-CoA, and a final reduction to yield a chain-elongated fatty acyl-CoA [PMID 16564093]. Unlike in de novo fatty acid biosynthesis, malonyl-CoA rather than a malonyl-[acp] is used in the condensing reaction. The elongation cycle is catalyzed by a membrane-bound enzyme complex, the elongase [PMID 10907783], which is composed of four enzymes, 3-ketoacyl-CoA synthase or condensing enzyme [PMID 11341960], 3-ketoacyl-CoA reductase, 3-hydroxyacyl-CoA dehydratase and enoyl-CoA reductase [PMID 15829606]. Substrate and tissue specificity of VLCFAs elongation is determined by the condensing enzyme, which catalyzes the rate-limiting reaction. Both saturated and unsaturated fatty acids are elongated via this pathway. Both NADPH and NADH were shown used as the effective reducing power in the two reduction steps, however in many reported cases NADPH is the 'preferred' reductant (reviewed in [PMID 8190743] and [PMID 16564093]).
